One subsystem of AGORA2 Curvibacter gracilis ATCC BAA 807, a genome-scale metabolic model of Curvibacter gracilis ATCC BAA 807, version 2.01: 22 reactions and 21 genes.

1. Ethanolamine ammonia-lyase, EC 4.3.1.7
   Ethanolamine => Acetaldehyde + Ammonium  (cytosol)
   Genes: L880_RS0105305 or L880_RS0105310

2. glucosamine-1-phosphate N-acetyltransferase, EC 2.3.1.157
   Acetyl-CoA + D-Glucosamine 1-phosphate => N-Acetyl-D-glucosamine 1-phosphate + Coenzyme A + proton  (cytosol)
   Genes: (L880_RS0115960 or L880_RS0102380) and (L880_RS0102380 or L880_RS0115960)

3. glutamine synthetase (uaaAgld), EC 6.3.1.2
   ATP + Ammonium + Undecaprenyl-diphospho-N-acetylmuramoyl-(N-acetylglucosamine)-L-alanyl-D-glutamyl-L-lysyl-D-alanyl-D-alanine => ADP + proton + hydrogenphosphate + Undecaprenyl-diphospho-N-acetylmuramoyl-(N-acetylglucosamine)-L-alanyl-D-glutaminyl-L-lysyl-D-alanyl-D-alanine  (cytosol)
   Genes: L880_RS0118320

4. Hexadecanoyl(palmitoyl)-glycerol-3-phosphate O-acyltransferase
   Glycerol 3-phosphate + fa6coa,Iso-C16:0 CoA Isohexadecanoyl-CoA <=> 1-hexadecanoyl-sn-glycerol 3-phosphate + Coenzyme A  (cytosol)
   Genes: L880_RS0111065 and L880_RS0111955

5. phosphoglucosamine mutase, EC 5.4.2.10
   D-Glucosamine 1-phosphate <=> D-Glucosamine 6-phosphate  (cytosol)
   Genes: L880_RS0129745

6. Stearoyl-glycerol-3-phosphate O-acyltransferase
   Glycerol 3-phosphate + Stearoyl-CoA (n-C18:0CoA) => 1-octadecanoyl-sn-glycerol 3-phosphate + Coenzyme A  (cytosol)
   Genes: L880_RS0111955 and L880_RS0111065

7. Tetradecanoyl-CoA(myristoyl)-glycerol-3-phosphate O-acyltransferase
   Glycerol 3-phosphate + Tetradecanoyl-CoA (n-C14:0CoA) <=> 1-tetradecanoyl-sn-glycerol 3-phosphate + Coenzyme A  (cytosol)
   Genes: L880_RS0111955 and L880_RS0111065

8. DTDP-4-Dehydrorhamnose 3, 5-Epimerase, EC 5.1.3.13
   dTDP-4-dehydro-6-deoxy-alpha-D-glucose(2-) => dTDP-4-dehydro-6-deoxy-L-mannose(2-)  (cytosol)
   Genes: L880_RS0128675

9. UDP-N-acetylenolpyruvoylglucosamine reductase, EC 1.1.1.158
   proton + Nicotinamide adenine dinucleotide phosphate - reduced + UDP-N-acetyl-3-O-(1-carboxyvinyl)-D-glucosamine => Nicotinamide adenine dinucleotide phosphate + UDP-N-acetylmuramate  (cytosol)
   Genes: L880_RS0111975

10. UDP-N-acetylmuramoyl-L-alanine synthetase, EC 6.3.2.8
   L-alanine + ATP + UDP-N-acetylmuramate => ADP + proton + hydrogenphosphate + UDP-N-acetylmuramoyl-L-alanine  (cytosol)
   Genes: L880_RS0114145

11. UDP-N-acetylmuramoyl-L-alanyl-D-glutamate synthetase, EC 6.3.2.9
   ATP + D-Glutamate + UDP-N-acetylmuramoyl-L-alanine => ADP + proton + hydrogenphosphate + UDP-N-acetylmuramoyl-L-alanyl-D-glutamate  (cytosol)
   Genes: L880_RS0114160

12. UDP-N-acetylmuramoyl-L-alanyl-D-glutamyl-meso-2,6-diaminopimelate synthetase, EC 6.3.2.13
   meso-2,6-Diaminoheptanedioate + ATP + UDP-N-acetylmuramoyl-L-alanyl-D-glutamate => ADP + proton + hydrogenphosphate + UDP-N-acetylmuramoyl-L-alanyl-D-gamma-glutamyl-meso-2,6-diaminopimelate  (cytosol)
   Genes: L880_RS0114175

13. UDP-N-acetylmuramoyl-L-alanyl-D-glutamyl-meso-2,6-diaminopimeloyl-D-alanyl-D-alanine synthetase, EC 6.3.2.15
   D-Alanyl-D-alanine + ATP + UDP-N-acetylmuramoyl-L-alanyl-D-gamma-glutamyl-meso-2,6-diaminopimelate => ADP + proton + hydrogenphosphate + UDP-N-acetylmuramoyl-L-alanyl-D-glutamyl-meso-2,6-diaminopimeloyl-D-alanyl-D-alanine  (cytosol)

14. phospho-N-acetylmuramoyl-pentapeptide-transferase (meso-2,6-diaminopimelate), EC 2.7.8.13
   Undecaprenyl phosphate + UDP-N-acetylmuramoyl-L-alanyl-D-glutamyl-meso-2,6-diaminopimeloyl-D-alanyl-D-alanine => Undecaprenyl-diphospho-N-acetylmuramoyl-L-alanyl-D-glutamyl-meso-2,6-diaminopimeloyl-D-alanyl-D-alanine + UMP  (cytosol)
   Genes: L880_RS0114165

15. UDP-N-acetylglucosamine-N-acetylmuramyl-(pentapeptide)pyrophosphoryl-undecaprenol N-acetylglucosamine transferase, EC 2.4.1.227
   UDP-N-acetyl-alpha-D-glucosamine(2-) + Undecaprenyl-diphospho-N-acetylmuramoyl-L-alanyl-D-glutamyl-meso-2,6-diaminopimeloyl-D-alanyl-D-alanine => proton + Undecaprenyl-diphospho-N-acetylmuramoyl-(N-acetylglucosamine)-L-ala-D-glu-meso-2,6-diaminopimeloyl-D-ala-D-ala + UDP  (cytosol)
   Genes: L880_RS0114150

16. glutamine synthetase (uaagmda), EC 6.3.1.2
   ATP + Ammonium + Undecaprenyl-diphospho-N-acetylmuramoyl-(N-acetylglucosamine)-L-ala-D-glu-meso-2,6-diaminopimeloyl-D-ala-D-ala => ADP + proton + hydrogenphosphate + Undecaprenyl-diphospho-N-acetylmuramoyl-(N-acetylglucosamine)-L-alanyl-D-glutaminyl-meso-2,6-diaminopimeloyl-D-alanyl-D-alanine  (cytosol)
   Genes: L880_RS0118320

17. Peptidoglycan subunit synthesis
   Peptidoglycan polymer (n-1 subunits) + proton + Undecaprenyl-diphospho-N-acetylmuramoyl-(N-acetylglucosamine)-L-ala-D-glu-meso-2,6-diaminopimeloyl-D-ala-D-ala => Peptidoglycan polymer (n subunits) + Carbon dioxide + Undecaprenyl diphosphate  (cytosol)
   Genes: L880_RS0127985 or L880_RS0114425 or L880_RS0122830 or L880_RS0117100

18. undecaprenyl-diphosphatase, EC 3.6.1.27
   Water + Undecaprenyl diphosphate => proton + hydrogenphosphate + Undecaprenyl phosphate  (cytosol)
   Genes: L880_RS0120305

19. phospho-N-acetylmuramoyl-pentapeptide-transferase (gamma-glutamate), EC 2.7.8.13
   UDP-N-acetylmuramoyl-L-alanyl-gamma-D-glutamyl-L-lysyl-D-alanyl-D-alanine + Undecaprenyl phosphate => Undecaprenyl-diphospho-N-acetylmuramoyl-L-alanyl-gamma-D-glutamyl-L-lysyl-D-alanyl-D-alanine + UMP  (cytosol)
   Genes: L880_RS0114165

20. UDP-N-acetylglucosamine-N-acetylmuramyl-(pentapeptide)pyrophosphoryl-undecaprenol N-acetylglucosamine transferase, EC 2.4.1.227
   Undecaprenyl-diphospho-N-acetylmuramoyl-L-alanyl-gamma-D-glutamyl-L-lysyl-D-alanyl-D-alanine + UDP-N-acetyl-alpha-D-glucosamine(2-) => proton + Undecaprenyl-diphospho-N-acetylmuramoyl-(N-acetylglucosamine)-L-alanyl-gamma-D-glutamyl-L-lysyl-D-alanyl-D-alanine + UDP  (cytosol)
   Genes: L880_RS0114150

21. glutamine synthetase (uaaGgla), EC 6.3.1.2
   ATP + Ammonium + Undecaprenyl-diphospho-N-acetylmuramoyl-(N-acetylglucosamine)-L-alanyl-gamma-D-glutamyl-L-lysyl-D-alanyl-D-alanine => ADP + proton + hydrogenphosphate + Undecaprenyl-diphospho-N-acetylmuramoyl-(N-acetylglucosamine)-L-alanyl-D-isoglutaminyl-L-lysyl-D-alanyl-D-alanine  (cytosol)
   Genes: L880_RS0118320

22. Undecaprenyl diphosphate synthase, EC 2.5.1.31
   Farnesyl diphosphate + 8 Isopentenyl diphosphate => 8 Diphosphate + Undecaprenyl diphosphate  (cytosol)
   Genes: L880_RS0129850

Genes: L880_RS0105305, L880_RS0105310, L880_RS0115960, L880_RS0102380, L880_RS0118320, L880_RS0111065, L880_RS0111955, L880_RS0114165, L880_RS0127985, L880_RS0114425, L880_RS0122830, L880_RS0117100, L880_RS0129745, L880_RS0128675, L880_RS0114175, L880_RS0114150, L880_RS0114160, L880_RS0114145, L880_RS0111975, L880_RS0120305, L880_RS0129850

Subsystem: Cell wall biosynthesis